Protein modification > N-linked glycosylation > dolichol-phosphate-linked oligosaccharide precursor assembly > ALG11 alpha-1,2-mannosyltransferase
Cyanidioschyzon merolae, MapMan bin assignment (Mercator4 X4, Ensembl Plants 39)

Identifier: 18.1.4.5
Parent bin: Protein modification > N-linked glycosylation > dolichol-phosphate-linked oligosaccharide precursor assembly

Genes assigned to this bin (1):
- CYME_CMI301C (similar to glycosyl transferase)
